Glycine and Serine Metabolism in Leucobacter celer subsp astrifaciens CBX151
Subsystem of EMBL GEMs Leucobacter celer subsp astrifaciens CBX151, a genome-scale metabolic model of Leucobacter celer subsp astrifaciens CBX151. It holds 11 reactions and 17 genes.
The model file names no subsystems; reactions are grouped by the subsystem or pathway that their identifiers have in BiGG, VMH, KEGG or MetaCyc, so a group may be only a fragment of its pathway.

- NADP+ + D-Serine <=> 2-Aminomalonate semialdehyde + H+ + NADPH in the cytosol. D-serine dehydrogenase, encoded by WP_053382596.1 or WP_053382670.1.
- NADP+ + L-Serine <=> 2-Aminomalonate semialdehyde + H+ + NADPH in the cytosol. L-serine dehydrogenase (EC 1.1.1.276), encoded by WP_053382596.1 or WP_053382670.1.
- ATP + (R)-Glycerate => D-Glycerate 2-phosphate + ADP + H+ in the cytosol. Glycerate kinase (EC 2.7.1.31), encoded by WP_075200816.1.
- 3-Phospho-D-glycerate + NAD+ => 3-Phosphohydroxypyruvate + H+ + NADH in the cytosol. Phosphoglycerate dehydrogenase (EC 1.1.1.95), encoded by WP_053382314.1 or WP_053382719.1 or WP_053382958.1 or WP_053383297.1 or WP_053383616.1 or WP_053384694.1.
- 3-Phosphohydroxypyruvate + L-Glutamate => 2-Oxoglutarate + O-Phospho-L-serine in the cytosol. Phosphoserine transaminase (EC 2.6.1.52), encoded by WP_053385555.1.
- H2O + O-Phospho-L-serine => Phosphate + L-Serine in the cytosol. Phosphoserine phosphatase (L-serine) (EC 3.1.3.3), encoded by WP_053384076.1.
- L-Serine + 5,6,7,8-Tetrahydrofolate <=> Glycine + H2O + 5,10-Methylenetetrahydrofolate in the cytosol. Glycine hydroxymethyltransferase, reversible (EC 2.1.2.1), encoded by WP_053384353.1.
- Acetyl-CoA + Glycine <=> L-2-Amino-3-oxobutanoate + CoA in the cytosol. Glycine C-acetyltransferase (EC 2.3.1.37), encoded by WP_053385160.1.
- L-Serine => Ammonium + Pyruvate in the cytosol. L-serine deaminase (EC 4.3.1.19), encoded by WP_053384235.1 or WP_053384467.1.
- D-Serine => Ammonium + Pyruvate in the cytosol. D-serine deaminase (EC 4.3.1.18), encoded by WP_053384467.1.
- NAD+ + L-Threonine => L-2-Amino-3-oxobutanoate + H+ + NADH in the cytosol. L-threonine dehydrogenase (EC 1.1.1.103), encoded by WP_053385161.1 or WP_083451681.1.

Genes: WP_053382596.1, WP_053382670.1, WP_053384353.1, WP_053385160.1, WP_075200816.1, WP_053382314.1, WP_053382719.1, WP_053382958.1, WP_053383297.1, WP_053383616.1, WP_053384694.1, WP_053385555.1, WP_053384076.1, WP_053384467.1, WP_053384235.1, WP_053385161.1, WP_083451681.1